Pathway: alpha-Linolenic acid metabolism - Demequina sp. TMPB413
KEGG pathway dem00592
Organism: Demequina sp. TMPB413 (Prokaryotes > Bacteria > Actinomycetota > Demequina)
The steps and any description are KEGG's general ones. This genome's genes are matched to them by orthology.
Class: Metabolism > Lipid metabolism

Reactions
  OPC8-CoA => trans-2-Enoyl-OPC8-CoA. OPC8-CoA + FAD <=> trans-2-Enoyl-OPC8-CoA + FADH2 (R07888, EC 1.3.3.6). Catalysed by acyl-CoA oxidase: LGT36_005065.
  OPC6-CoA => trans-2-Enoyl-OPC6-CoA. OPC6-CoA + FAD <=> trans-2-Enoyl-OPC6-CoA + FADH2 (R07892, EC 1.3.3.6). Catalysed by acyl-CoA oxidase: LGT36_005065.
  OPC4-CoA => trans-2-Enoyl-OPC4-CoA. OPC4-CoA + FAD <=> trans-2-Enoyl-OPC4-CoA + FADH2 (R07896, EC 1.3.3.6). Catalysed by acyl-CoA oxidase: LGT36_005065.
